Metabolic network rhea_THEMA of Thermotoga maritima (strain ATCC 43589 / DSM 3109 / JCM 10099 / NBRC 100826 / MSB8): one group of reactions.

- 2-C-methyl-D-erythritol 2,4-cyclodiphosphate synthase: CMP + 2-C-methyl-D-erythritol 2,4-cyclic diphosphate <=> 4-CDP-2-C-methyl-D-erythritol 2-phosphate [generic compartment 1]. Genes: TM_0647

Group: Lyases: phosphorus-oxygen lyases (EC 4.6)
